Biotin biosynthesis in Streptomyces roseirectus

Class: Cofactor biosynthesis. Proteins placed by automatic annotation (unreviewed entries).

Sub-pathway: 7,8-diaminononanoate from 8-amino-7-oxononanoate (SAM route)
Step 1 of 1: adenosylmethionine--8-amino-7-oxononanoate transaminase (EC 2.6.1.62). Genes: bioA (IAG44_34210, A0A7H0IMJ9)
  (8S)-8-amino-7-oxononanoate + S-adenosyl-L-methionine = S-adenosyl-4-methylsulfanyl-2-oxobutanoate + (7R,8S)-7,8-diammoniononanoate [RHEA:16861]

Sub-pathway: biotin from 7,8-diaminononanoate
Step 1 of 2: dethiobiotin synthase (EC 6.3.3.3). Genes: bioD (IAG44_34205, A0A7H0ITD2)
  (7R,8S)-7,8-diammoniononanoate + CO2 + ATP = (4R,5S)-dethiobiotin + ADP + phosphate + 3 H(+) [RHEA:15805]
Step 2 of 2: biotin synthase (EC 2.8.1.6). Genes: bioB (IAG44_34215, A0A7H0IMK0)
  (4R,5S)-dethiobiotin + (sulfur carrier)-SH + 2 reduced [2Fe-2S]-[ferredoxin] + 2 S-adenosyl-L-methionine = (sulfur carrier)-H + biotin + 2 5'-deoxyadenosine + 2 L-methionine + 2 oxidized [2Fe-2S]-[ferredoxin] [RHEA:22060]
